Multi-process regulation > Rop-GTPase regulatory system > ROP GTPase effector activities > GTPase effector (RIP)
Saccharum spontaneum, MapMan bin assignment (PLAZA 5.0)

Identifier: 27.4.5.1
Parent bin: Multi-process regulation > Rop-GTPase regulatory system > ROP GTPase effector activities

Genes assigned to this bin (15):
Sspon.03G0003310-1A, Sspon.03G0003310-2B, Sspon.03G0003310-3C, Sspon.03G0003310-4D, Sspon.03G0006260-1A, Sspon.03G0006260-2B, Sspon.03G0006260-3C, Sspon.03G0006260-4D, Sspon.07G0014610-1A, Sspon.07G0014610-2B, Sspon.07G0014610-3C, Sspon.07G0014640-4D, Sspon.07G0022710-1B, Sspon.07G0022710-2C, Sspon.07G0022710-3D
